Organism: Niallia alba. Proteins placed by automatic annotation (unreviewed entries).

Sub-pathway: (4-hydroxyphenyl)pyruvate from prephenate (NAD(+) route)
Step 1 of 1: prephenate dehydrogenase (EC 1.3.1.12). Genes: HHU08_14770 (A0A7Y0K9T3)
  prephenate + NAD(+) = 3-(4-hydroxyphenyl)pyruvate + CO2 + NADH [RHEA:13869]

Pathway: L-tyrosine biosynthesis (amino-acid biosynthesis) in Niallia alba.
